D-gluconate degradation in Podospora anserina S mat+

Class: Carbohydrate acid metabolism. Proteins placed by automatic annotation (unreviewed entries).

Member: gluconokinase (EC 2.7.1.12). Genes: B2ALZ9
  D-gluconate + ATP = 6-phospho-D-gluconate + ADP + H(+) [RHEA:19433]
